D-alanine biosynthesis in Novibacillus thermophilus

Class: Amino-acid biosynthesis. Proteins placed by automatic annotation (unreviewed entries).

Sub-pathway: D-alanine from L-alanine
Step 1 of 1: alanine racemase (EC 5.1.1.1). Genes: B0W44_01690 (A0A1U9K3T4)
  L-alanine = D-alanine [RHEA:20249]
